A KEGG organism pathway
Organism: Campylobacter armoricus (Prokaryotes > Bacteria > Campylobacterota > Campylobacter)
Genes are placed on KEGG's reference pathway by orthology. The organism may not use every step.

[Reaction sequence 1]
(1) UDP-N-acetyl-alpha-D-glucosamine => UDP-2-acetamido-2,6-dideoxy-beta-L-arabino-hexos-4-ulose. UDP-N-acetyl-alpha-D-glucosamine <=> UDP-2-acetamido-2,6-dideoxy-beta-L-arabino-hexos-4-ulose + H2O (R09697, EC 4.2.1.115). Catalysed by UDP-N-acetylglucosamine 4,6-dehydratase: pseB (CARM_1334).
(2) UDP-2-acetamido-2,6-dideoxy-beta-L-arabino-hexos-4-ulose => UDP-4-amino-4,6-dideoxy-N-acetyl-beta-L-altrosamine. UDP-4-amino-4,6-dideoxy-N-acetyl-beta-L-altrosamine + 2-Oxoglutarate <=> UDP-2-acetamido-2,6-dideoxy-beta-L-arabino-hexos-4-ulose + L-Glutamate (R09825, EC 2.6.1.92). Catalysed by UDP-4-amino-4,6-dideoxy-L-N-acetyl-beta-L-altrosamine transaminase: pseC (CARM_1335).
(3) UDP-4-amino-4,6-dideoxy-N-acetyl-beta-L-altrosamine => UDP-2,4-bis(acetamido)-2,4,6-trideoxy-beta-L-altropyranose. UDP-4-amino-4,6-dideoxy-N-acetyl-beta-L-altrosamine + Acetyl-CoA <=> UDP-2,4-bis(acetamido)-2,4,6-trideoxy-beta-L-altropyranose + CoA (R09842, EC 2.3.1.202). Catalysed by UDP-4-amino-4,6-dideoxy-N-acetyl-beta-L-altrosamine N-acetyltransferase: pseH (CARM_1352).
(4) UDP-2,4-bis(acetamido)-2,4,6-trideoxy-beta-L-altropyranose => 2,4-Bis(acetamido)-2,4,6-trideoxy-beta-L-altropyranose. UDP-2,4-bis(acetamido)-2,4,6-trideoxy-beta-L-altropyranose + H2O <=> 2,4-Bis(acetamido)-2,4,6-trideoxy-beta-L-altropyranose + UDP (R09834, EC 3.6.1.57). Catalysed by UDP-2,4-diacetamido-2,4,6-trideoxy-beta-L-altropyranose hydrolase: pseG (CARM_1351).
(5) 2,4-Bis(acetamido)-2,4,6-trideoxy-beta-L-altropyranose => Pseudaminic acid. 2,4-Bis(acetamido)-2,4,6-trideoxy-beta-L-altropyranose + Phosphoenolpyruvate + H2O <=> Pseudaminic acid + Orthophosphate (R09841, EC 2.5.1.97). Catalysed by pseudaminic acid synthase: pseI (CARM_0135).
(6) Pseudaminic acid => CMP-pseudaminic acid. Pseudaminic acid + CTP <=> CMP-pseudaminic acid + Diphosphate (R09843, EC 2.7.7.81). Catalysed by pseudaminic acid cytidylyltransferase: pseF (CARM_1347).

[Reaction sequence 2]
(1) Sedoheptulose 7-phosphate <=> D-glycero-beta-D-manno-Heptose 7-phosphate (R05645, EC 5.3.1.28). Catalysed by D-sedoheptulose 7-phosphate isomerase: CARM_0282, gmhA (CARM_0476).
(2) D-glycero-beta-D-manno-Heptose 7-phosphate => D-glycero-beta-D-manno-Heptose 1,7-bisphosphate. ATP + D-glycero-beta-D-manno-Heptose 7-phosphate <=> ADP + D-glycero-beta-D-manno-Heptose 1,7-bisphosphate (R05646, EC 2.7.1.167). Catalysed by D-beta-D-heptose 7-phosphate kinase / D-beta-D-heptose 1-phosphate adenosyltransferase: waaE (CARM_0475).
(3) D-glycero-beta-D-manno-Heptose 1,7-bisphosphate => D-glycero-beta-D-manno-Heptose 1-phosphate. D-glycero-beta-D-manno-Heptose 1,7-bisphosphate + H2O <=> D-glycero-beta-D-manno-Heptose 1-phosphate + Orthophosphate (R05647, EC 3.1.3.82). Catalysed by D-glycero-D-manno-heptose 1,7-bisphosphate phosphatase: gmhB (CARM_0473).
(4) D-glycero-beta-D-manno-Heptose 1-phosphate => ADP-D-glycero-beta-D-manno-heptose. ATP + D-glycero-beta-D-manno-Heptose 1-phosphate <=> Diphosphate + ADP-D-glycero-beta-D-manno-heptose (R05644, EC 2.7.7.70). Catalysed by D-beta-D-heptose 7-phosphate kinase / D-beta-D-heptose 1-phosphate adenosyltransferase: waaE.
(5) ADP-D-glycero-beta-D-manno-heptose <=> ADP-L-glycero-beta-D-manno-heptose (R05176, EC 5.1.3.20). Catalysed by ADP-L-glycero-D-manno-heptose 6-epimerase: waaD (CARM_0474).

[Reaction sequence 3]
(1) D-Ribulose 5-phosphate <=> D-Arabinose 5-phosphate. D-Arabinose 5-phosphate <=> D-Ribulose 5-phosphate (R01530, EC 5.3.1.13). Catalysed by arabinose-5-phosphate isomerase: kpsF (CARM_0271).
(2) D-Arabinose 5-phosphate => 3-Deoxy-D-manno-octulosonate 8-phosphate. 3-Deoxy-D-manno-octulosonate 8-phosphate + Orthophosphate <=> Phosphoenolpyruvate + D-Arabinose 5-phosphate + H2O (R03254, EC 2.5.1.55). Catalysed by 2-dehydro-3-deoxyphosphooctonate aldolase (KDO 8-P synthase): kdsA (CARM_0543).
(3) 3-Deoxy-D-manno-octulosonate 8-phosphate => 3-Deoxy-D-manno-octulosonate. 3-Deoxy-D-manno-octulosonate 8-phosphate + H2O <=> 3-Deoxy-D-manno-octulosonate + Orthophosphate (R03350, EC 3.1.3.45). Catalysed by 3-deoxy-D-manno-octulosonate 8-phosphate phosphatase (KDO 8-P phosphatase): kdsC (CARM_0721).
(4) 3-Deoxy-D-manno-octulosonate => CMP-3-deoxy-D-manno-octulosonate. CTP + 3-Deoxy-D-manno-octulosonate <=> Diphosphate + CMP-3-deoxy-D-manno-octulosonate (R03351, EC 2.7.7.38). Catalysed by 3-deoxy-manno-octulosonate cytidylyltransferase (CMP-KDO synthetase): kdsB (CARM_0922).

[Reaction sequence 4]
(1) Sedoheptulose 7-phosphate <=> D-glycero-alpha-D-manno-Heptose 7-phosphate (R09769, EC 5.3.1.28). Catalysed by D-sedoheptulose 7-phosphate isomerase: CARM_0282, gmhA.
(2) D-glycero-alpha-D-manno-Heptose 7-phosphate => D-glycero-alpha-D-manno-Heptose 1,7-bisphosphate. D-glycero-alpha-D-manno-Heptose 7-phosphate + ATP <=> D-glycero-alpha-D-manno-Heptose 1,7-bisphosphate + ADP (R09770, EC 2.7.1.168). Catalysed by D-glycero-alpha-D-manno-heptose-7-phosphate kinase: CARM_0281.
(3) D-glycero-alpha-D-manno-Heptose 1,7-bisphosphate => D-glycero-alpha-D-manno-Heptose 1-phosphate. D-glycero-alpha-D-manno-Heptose 1,7-bisphosphate + H2O <=> D-glycero-alpha-D-manno-Heptose 1-phosphate + Orthophosphate (R09771, EC 3.1.3.83). Catalysed by D-glycero-D-manno-heptose 1,7-bisphosphate phosphatase: gmhB.
(4) D-glycero-alpha-D-manno-Heptose 1-phosphate => GDP-D-glycero-alpha-D-manno-heptose. D-glycero-alpha-D-manno-Heptose 1-phosphate + GTP <=> GDP-D-glycero-alpha-D-manno-heptose + Diphosphate (R09772, EC 2.7.7.71). Catalysed by D-glycero-alpha-D-manno-heptose 1-phosphate guanylyltransferase: CARM_0283.

[Reaction sequence 5]
(1) UDP-N-acetyl-alpha-D-glucosamine => UDP-2-acetamido-4-dehydro-2,6-dideoxyglucose. UDP-N-acetyl-alpha-D-glucosamine <=> UDP-2-acetamido-4-dehydro-2,6-dideoxyglucose + H2O (R10266, EC 4.2.1.135). Catalysed by UDP-N-acetylglucosamine 4,6-dehydratase: pglF (CARM_1291).
(2) UDP-2-acetamido-4-dehydro-2,6-dideoxyglucose => UDP-2-acetamido-4-amino-2,4,6-trideoxy-alpha-D-glucose. UDP-2-acetamido-4-amino-2,4,6-trideoxy-alpha-D-glucose + 2-Oxoglutarate <=> UDP-2-acetamido-4-dehydro-2,6-dideoxyglucose + L-Glutamate (R04529, EC 2.6.1.34). Catalysed by UDP-N-acetylbacillosamine transaminase: pglE (CARM_1290).
(3) UDP-2-acetamido-4-amino-2,4,6-trideoxy-alpha-D-glucose => UDP-N,N'-diacetylbacillosamine. UDP-2-acetamido-4-amino-2,4,6-trideoxy-alpha-D-glucose + Acetyl-CoA <=> UDP-N,N'-diacetylbacillosamine + CoA (R10099, EC 2.3.1.203). Catalysed by UDP-N-acetylbacillosamine N-acetyltransferase: pglD (CARM_1289).

[Reaction sequence 6]
(1) UDP-N,N'-diacetylbacillosamine => 2,4-Diacetamido-2,4,6-trideoxy-D-mannopyranose. UDP-N,N'-diacetylbacillosamine + H2O <=> UDP + 2,4-Diacetamido-2,4,6-trideoxy-D-mannopyranose (R10187, EC 3.2.1.184). Catalysed by GDP/UDP-N,N'-diacetylbacillosamine 2-epimerase (hydrolysing): legG (CARM_1263).
(2) 2,4-Diacetamido-2,4,6-trideoxy-D-mannopyranose => N,N'-Diacetyllegionaminate. 2,4-Diacetamido-2,4,6-trideoxy-D-mannopyranose + Phosphoenolpyruvate + H2O <=> N,N'-Diacetyllegionaminate + Orthophosphate (R10304, EC 2.5.1.101). Catalysed by N,N'-diacetyllegionaminate synthase: legI (CARM_1264).
(3) N,N'-Diacetyllegionaminate => CMP-N,N'-diacetyllegionaminate. CTP + N,N'-Diacetyllegionaminate <=> CMP-N,N'-diacetyllegionaminate + Diphosphate (R10182, EC 2.7.7.82). Catalysed by CMP-N,N'-diacetyllegionaminic acid synthase: legF (CARM_1260).

[Further reactions]
* UDP-2-acetamido-2-deoxy-alpha-D-ribo-hex-3-uluronate => UDP-2-acetamido-3-amino-2,3-dideoxy-alpha-D-glucuronate. UDP-2-acetamido-2-deoxy-alpha-D-ribo-hex-3-uluronate + L-Glutamate <=> UDP-2-acetamido-3-amino-2,3-dideoxy-alpha-D-glucuronate + 2-Oxoglutarate (R10141, EC 2.6.1.98). Catalysed by UDP-2-acetamido-2-deoxy-ribo-hexuluronate aminotransferase: CARM_1089.
* dTDP-4-oxo-6-deoxy-D-glucose <=> dTDP-4-dehydro-beta-L-rhamnose (R06514, EC 5.1.3.13). Catalysed by dTDP-4-dehydrorhamnose 3,5-epimerase: CARM_0277.
* GDP-4-dehydro-6-deoxy-D-mannose => GDP-L-fucose. GDP-L-fucose + NADP+ <=> GDP-4-dehydro-6-deoxy-D-mannose + NADPH + H+ (R05692, EC 1.1.1.271). Catalysed by GDP-L-fucose synthase: CARM_0278, CARM_0279.
* D-Glucose 1-phosphate <=> UDP-glucose. UTP + D-Glucose 1-phosphate <=> Diphosphate + UDP-glucose (R00289, EC 2.7.7.9). Catalysed by UTP--glucose-1-phosphate uridylyltransferase: galU (CARM_0224).
* N-Acetyl-alpha-D-glucosamine 1-phosphate => UDP-N-acetyl-alpha-D-glucosamine. UTP + N-Acetyl-alpha-D-glucosamine 1-phosphate <=> Diphosphate + UDP-N-acetyl-alpha-D-glucosamine (R00416, EC 2.7.7.23). Catalysed by bifunctional UDP-N-acetylglucosamine pyrophosphorylase / glucosamine-1-phosphate N-acetyltransferase: glmU (CARM_1002).

The pathway described above: O-Antigen nucleotide sugar biosynthesis - Campylobacter armoricus
KEGG pathway carm00541
Class: Metabolism > Glycan biosynthesis and metabolism

[Modules complete in this genome]
* CMP-KDO biosynthesis, ribulose-5P => CMP-KDO (M00063)
* ADP-LDmanHep biosynthesis, sedoheptulose-7P => ADP-LDmanHep (M00064)
* GDP-DDmanHep biosynthesis, sedoheptulose-7P => GDP-DDmanHep (M01028)
* CMP-Pse5Ac7Ac biosynthesis, UDP-GlcNAc => CMP-Pse5Ac7Ac (M01007)
* UDP-BacNAc4NAc biosynthesis, UDP-GlcNAc => UDP-BacNAc4NAc (M01010)
* CMP-Leg5Ac7Ac biosynthesis, UDP-BacNAc4NAc => CMP-Leg5Ac7Ac (M01011)
